Pathway: Histidine metabolism - Schaalia odontolytica
KEGG pathway soo00340
Organism: Schaalia odontolytica (Prokaryotes > Bacteria > Actinomycetota > Schaalia)
The steps and any description are KEGG's general ones. This genome's genes are matched to them by orthology.
Class: Metabolism > Amino acid metabolism

[Reactions]
5-(5-Phospho-D-ribosylaminoformimino)-1-(5-phosphoribosyl)-imidazole-4-carboxamide <=> N-(5'-Phospho-D-1'-ribulosylformimino)-5-amino-1-(5''-phospho-D-ribosyl)-4-imidazolecarboxamide (R04640, EC 5.3.1.16). Catalysed by phosphoribosyl isomerase A: FBF35_06470.
3-(Imidazol-4-yl)-2-oxopropyl phosphate <=> L-Histidinol phosphate. L-Histidinol phosphate + 2-Oxoglutarate <=> 3-(Imidazol-4-yl)-2-oxopropyl phosphate + L-Glutamate (R03243, EC 2.6.1.9). Catalysed by histidinol-phosphate aminotransferase: hisC (FBF35_09975).
